Gut microbiome atlas model msp_0251, a genome-scale metabolic model of unclassified Prevotella (metagenomic species pangenome msp_0251): subsystems with one or two reactions
The model file names no subsystems; reactions are grouped by the subsystem or pathway that their identifiers have in BiGG, VMH, KEGG or MetaCyc, so a group may be only a fragment of its pathway.

(aminomethyl)phosphonate degradation
1. Pyrophosphate phosphohydrolase (rxn00001), EC 3.6.1.1
   H2O + PPi => 2 Phosphate + 2 H+  (cytosol)

pyruvate fermentation to acetate and lactate I
1. pyruvate:NAD+ 2-oxidoreductase (CoA-acetylating) (rxn00154), EC 1.2.4.1, 1.8.1.4, 2.3.1.12, 1.2.1.51
   NAD + CoA + Pyruvate => NADH + CO2 + Acetyl-CoA  (cytosol)

Taurine and hypotaurine metabolism
1. Acetyl-CoA:orthophosphate acetyltransferase (rxn00173), EC 2.3.1.8
   Phosphate + Acetyl-CoA + H+ <=> CoA + Acetylphosphate  (cytosol)
2. ATP:acetate phosphotransferase (rxn00225), EC 2.7.2.1, 2.7.2.15
   ADP + Acetylphosphate => ATP + Acetate + H+  (cytosol)

superoxide radicals degradation
1. Superoxide:superoxide oxidoreductase (rxn00206), EC 1.15.1.1
   2 O2- => O2 + H2O2  (cytosol)

glucose and glucose-1-phosphate degradation
1. D-Glucose-1-phosphate phosphohydrolase (rxn00221), EC 3.1.3.10
   H2O + Glucose-1-phosphate => Phosphate + D-Glucose + H+  (cytosol)

Carbon fixation pathways in prokaryotes
1. (3S)-Citryl-CoA oxaloacetate-lyase (rxn00259), EC 4.1.3.34
   Acetyl-CoA + Oxaloacetate => (3S)-Citryl-CoA  (cytosol)

D-Alanine metabolism
1. L-Alanine racemase (rxn00283), EC 5.1.1.1
   L-Alanine <=> D-Alanine  (cytosol)
2. D-AlanineD-Alanine ligase (ADP-forming) (rxn00851), EC 6.3.2.4
   ATP + 2 D-Alanine => ADP + Phosphate + H+ + Ala-Ala  (cytosol)

superpathway of chorismate metabolism
1. GTP 7,8-8,9-dihydrolase (rxn00299), EC 3.5.4.16
   H2O + GTP => Formate + H+ + 7,8-Dihydroneopterin 3'-triphosphate  (cytosol)

S-methyl-5-thio-alpha-D-ribose 1-phosphate degradation II
1. O-Acetyl-L-homoserine acetate-lyase (adding methanethiol) (rxn00453), EC 2.5.1.49, 4.2.99.10
   MTTL + O-Acetyl-L-homoserine => Acetate + L-Methionine + H+  (cytosol)

beta-alanine biosynthesis II
1. Propanoate:CoA ligase (AMP-forming) (rxn00674), EC 6.2.1.17, 6.2.1.1
   ATP + CoA + H+ + Propionate => PPi + AMP + Propionyl-CoA  (cytosol)

Carbon fixation in photosynthetic organisms
1. D-Fructose 6-phosphate:D-glyceraldehyde-3-phosphate glycolaldehyde (rxn00785), EC 2.2.1.1
   D-fructose-6-phosphate + Glyceraldehyde3-phosphate <=> D-Xylulose5-phosphate + D-Erythrose4-phosphate  (cytosol)
2. Sedoheptulose 1,7-bisphosphate D-glyceraldehyde-3-phosphate-lyase (rxn01334), EC 4.1.2.13
   Sedoheptulose 1,7-bisphosphate <=> Glycerone-phosphate + D-Erythrose4-phosphate  (cytosol)

Biosynthesis of siderophore group nonribosomal peptides
1. 2,3-dihydro-2,3-dihydroxybenzoate:NAD+ oxidoreductase (rxn01094), EC 1.3.1.28
   NAD + 2,3-Dihydroxy-2,3-dihydrobenzoate => NADH + H+ + 2,3-Dihydroxybenzoate  (cytosol)

superpathway of (Kdo)2-lipid A biosynthesis
1. D-Arabinose-5-phosphate ketol-isomerase (rxn01117), EC 5.3.1.13
   D-Arabinose5-phosphate <=> D-Ribulose5-phosphate  (cytosol)

succinoglycan biosynthesis
1. UDP galactose:undecaprenyl-phosphate galactose phosphotransferase (rxn01119), EC 2.7.8.6
   UDP-galactose + Undecaprenylphosphate <=> UMP + alpha-D-Galactosyl-diphosphoundecaprenol  (cytosol)

D-arabinose degradation II
1. D-Arabinose ketol-isomerase (rxn01152), EC 5.3.1.3
   D-Arabinose <=> D-Ribulose  (cytosol)

L-idonate degradation
1. D-Gluconate:NAD+ 5-oxidoreductase (rxn01276), EC 1.1.1.69
   NADH + H+ + 5-Dehydrogluconate => NAD + GLCN  (cytosol)
2. D-Gluconate:NADP+ 5-oxidoreductase (rxn01278), EC 1.1.1.69
   NADPH + H+ + 5-Dehydrogluconate => NADP + GLCN  (cytosol)

sedoheptulose bisphosphate bypass
1. ATP:Sedoheptulose 7-phosphate 1-phosphotransferase (rxn01343), EC 2.7.1.11
   ATP + Sedoheptulose7-phosphate => ADP + Sedoheptulose 1,7-bisphosphate  (cytosol)

Retinol metabolism
1. Retinol:NAD+ oxidoreductase (rxn01530), EC 1.1.1.105, 1.1.1.1
   NADH + H+ + Retinal => NAD + Retinol  (cytosol)
2. retinol: NADP+ oxidoreductase (rxn11890), EC 1.1.1.-, 1.1.1.300
   NADPH + H+ + Retinal => NADP + Retinol  (cytosol)

L-lysine biosynthesis I
1. L-Aspartate-4-semialdehyde hydro-lyase (adding pyruvate and (rxn01644), EC 4.2.1.52
   Pyruvate + L-Aspartate4-semialdehyde => 2 H2O + H+ + Dihydrodipicolinate  (cytosol)

Cyanoamino acid metabolism
1. amygdalin beta-glucosidase (rxn02139), EC 3.2.1.117
   H2O + (R)-Amygdalin => D-Glucose + (R)-Prunasin  (cytosol)
2. (R)-Prunasin beta-D-glucohydrolase (rxn01860), EC 3.2.1.118
   H2O + (R)-Prunasin => D-Glucose + Mandelonitrile  (cytosol)

Phosphonate and phosphinate metabolism
1. CTP:choline-phosphate cytidylyltransferase (rxn01885), EC 2.7.7.15
   CTP + H+ + 2-Trimethylaminoethylphosphonate <=> PPi + CMP-2-trimethylaminoethylphosphonate  (cytosol)
2. acetyl-CoA:demethylphosphinothricin N-acetyltransferase (rxn14043), EC 2.3.1.-, 2.3.1.183
   Acetyl-CoA + Demethylphosphinothricin <=> CoA + N-Adpt  (cytosol)

glycocholate metabolism (bacteria)
1. 3alpha,7alpha,12alpha-Trihydroxy-5beta-cholanate:NAD+ (rxn02012), EC 1.1.1.159
   NADH + H+ + 3alpha,12alpha-Dihydroxy-7-oxo-5beta-cholanate => NAD + Cholate  (cytosol)

Aminobenzoate degradation
1. 4-Nitrophenyl phosphate phosphohydrolase (rxn02166), EC 3.1.3.1, 3.1.3.2, 3.1.3.41
   H2O + 4-Nitrophenyl phosphate => Phosphate + H+ + PNP  (cytosol)
2. Acylamide aminohydrolase (rxn03869), EC 3.5.1.4
   H2O + Benzamide => NH3 + Benzoate  (cytosol)

Penicillin and cephalosporin biosynthesis
1. Cephalosporin-C acetylhdrolase (rxn02196), EC 3.1.1.41
   H2O + Cephalosporin C => Acetate + H+ + Deacetylcephalosporin C  (cytosol)
2. Penicillin hydrolase (rxn07099), EC 3.5.2.6
   H2O + Penam => H+ + Penicilloic acid  (cytosol)

Lysine degradation
1. 5,10-Methylenetetrahydrofolate:glycine hydroxymethyltransferase (rxn02351), EC 2.1.2.1, 4.1.2.-
   Glycine + 4-Trimethylammoniobutanal <=> 3-Hydroxy-N6,N6,N6-trimethyl-L-lysine  (cytosol)

superpathway of seleno-compound metabolism
1. O3-Acetyl-L-serine acetate-lyase (adding hydrogen sulfide) (rxn02571), EC 2.5.1.47
   O-Acetyl-L-serine + Selenide <=> Acetate + H+ + Selenocysteine  (cytosol)

catechol degradation to beta-ketoadipate
1. 2,5-Dihydro-5-oxofuran-2-acetate lyase (decyclizing) (rxn02782), EC 5.5.1.1
   Muconolactone <=> H+ + cis,cis-Muconate  (cytosol)

D-Arginine and D-ornithine metabolism
1. D-threo-2,4-diaminopentanoate:NADP+ oxidoreductase(phosphorylating) (rxn02931), EC 1.2.1.12, 1.4.1.12
   H2O + NADP + 2,4-Diaminopentanoate <=> NADPH + NH3 + H+ + 2-Amino-4-oxopentanoate  (cytosol)

Steroid biosynthesis
1. S-Adenosyl-L-methionine:zymosterol C-methyltransferase (rxn03063), EC 2.1.1.41
   S-Adenosyl-L-methionine + Zymosterol => S-Adenosyl-homocysteine + H+ + Fecosterol  (cytosol)
2. rxn07312, EC 2.1.1.41
   S-Adenosyl-L-methionine + Cycloartenol => S-Adenosyl-homocysteine + H+ + 24-Methylenecycloartanol  (cytosol)

lactose degradation II
1. 3-Ketolactose galactohydrolase (rxn03273), EC 3.2.1.23
   H2O + 3-Ketolactose => beta-D-Glucose + 3-Keto-beta-D-galactose  (cytosol)

Phenylpropanoid biosynthesis
1. beta-D-Glucosyl-2-coumarinate glucohydrolase (rxn03402), EC 3.2.1.21
   H2O + beta-D-Glucosyl-2-coumarinate => D-Glucose + 2-Coumarinate  (cytosol)
2. S-adenosyl-L-methionine:caffeoyl-CoA 3-O-methyltransferase (rxn04432), EC 2.1.1.104
   S-Adenosyl-L-methionine + 5-Hydroxyferuloyl-CoA <=> S-Adenosyl-homocysteine + H+ + Sinapoyl-CoA  (cytosol)

Chlorocyclohexane and chlorobenzene degradation
1. Chloroacetic acid halidohydrolase (rxn03599), EC 3.8.1.2, 3.8.1.3
   H2O + Chloroacetic acid <=> H+ + Cl- + Glycolate  (cytosol)
2. rxn03691, EC 5.5.1.1
   H+ + 3-Chloro-cis,cis-muconate <=> CO2 + Cl- + Protoanemonin  (cytosol)

Toluene degradation
1. 4-Methylmuconolactone lyase (decyclizing) (rxn03612), EC 5.5.1.1
   4-Methylmuconolactone <=> H+ + 3-Methyl-cis,cis-muconate  (cytosol)

Styrene degradation
1. 2-Hydroxy-6-oxoocta-2,4,7-trienoate formylhydrolase (rxn03663), EC 3.7.1.9
   H2O + 2-Hydroxy-6-oxoocta-2,4,7-trienoate => H+ + Acrylate + Oxopent-4-enoate  (cytosol)
2. AMID5 (rxn03839), EC 3.5.1.4
   H2O + Acrylamide => NH3 + Acrylate  (cytosol)

poly(ribitol phosphate) wall teichoic acid biosynthesis I (B. subtilis)
1. UDP-N-acetyl-D-mannosamine:N-acetyl-beta-D- (rxn03852), EC 2.4.1.187
   UDP-N-acetyl-D-mannosamine + Undecaprenyl diphospho N-acetyl-glucosamine <=> UDP + N-Acetyl-beta-D-mannosaminyl-1,4-N-acetyl-D- glucosaminyldiphosphoundecaprenol  (cytosol)

Butirosin and neomycin biosynthesis
1. FMNH2:NAD+ oxidoreductase (rxn03974), EC 1.5.1.29
   NADH + FMN + H+ => NAD + FMNH2  (cytosol)
2. FMNH2:NADP+ oxidoreductase (rxn03975), EC 1.5.1.29
   NADPH + FMN + H+ => NADP + FMNH2  (cytosol)

Caprolactam degradation
1. N-cyclohexylformamide hydro-lyase (rxn04023), EC 4.2.1.103
   H+ + N-Cyclohexylformamide <=> H2O + Cyclohexyl isocyanide  (cytosol)

Xylene degradation
1. 2-Hydroxy-5-methyl-cis,cis-muconic-semialdehyde formylhydrolase (rxn04096), EC 3.7.1.9
   H2O + 2-Hydroxy-5-methyl-cis,cis-muconic semialdehyde => Formate + H+ + 2-Hydroxy-cis-hex-2,4-dienoate  (cytosol)

Polyketide sugar unit biosynthesis
1. rxn04285, EC 2.6.1.89
   2-Oxoglutarate + dTDP-3-amino-3,6-dideoxy-D-glucose => L-Glutamate + dTDP-3-oxo-6-deoxy-D-glucose  (cytosol)
2. rxn04288, EC 2.6.1.-
   2-Oxoglutarate + dTDP-3-amino-3,4,6-trideoxy-D-glucose => L-Glutamate + dTDP-3-oxo-4,6-dideoxy-D-glucose  (cytosol)

Biosynthesis of ansamycins
1. sedoheptulose-7-phosphate:D-glyceraldehyde-3-phosphate (rxn04443), EC 2.2.1.1
   ribose-5-phosphate + Aminofructose 6-phosphate => Sedoheptulose7-phosphate + Iminoerythrose 4-phosphate  (cytosol)

Naphthalene degradation
1. alcohol:NAD+ oxidoreductase (rxn04726), EC 1.1.1.1
   NADH + H+ + 1-Naphthaldehyde => NAD + 1-Naphthalenemethanol  (cytosol)
2. alcohol:NAD+ oxidoreductase (rxn04736), EC 1.1.1.1
   NADH + H+ + 2-Naphthaldehyde => NAD + (2-Naphthyl)methanol  (cytosol)

Arachidonic acid metabolism
1. Glutathione: 5-HPETE oxidoreductase (rxn04840), EC 1.11.1.9
   2 GSH + 5(S)-HPETE => H2O + Oxidized glutathione + 5-HETE  (cytosol)
2. Glutathione: 15-HPETE oxidoreductase (rxn04841), EC 1.11.1.9
   2 GSH + 15(S)-HPETE => H2O + Oxidized glutathione + 15(S)-HETE  (cytosol)

colanic acid building blocks biosynthesis
1. rxn04865, EC 1.1.1.271
   GDP-4-dehydro-D-rhamnose <=> GDP-4-keto-6-L-deoxygalactose  (cytosol)

adenosylcobalamin biosynthesis II (aerobic)
1. S-adenosyl-L-methionine:precorrin-1 C-methyltransferase (rxn05006), EC 2.1.1.107
   S-Adenosyl-homocysteine + H+ + Precorrin 2 => S-Adenosyl-L-methionine + Precorrin 1  (cytosol)
2. S-adenosyl-L-methionine:uroporphyrinogen-III C-methyltransferase (rxn05005), EC 2.1.1.107
   S-Adenosyl-homocysteine + H+ + Precorrin 1 => S-Adenosyl-L-methionine + UroporphyrinogenIII  (cytosol)

kojibiose degradation
1. 2-alpha-D-glucosyl-D-glucose:phosphate beta-D-glucosyltransferase (rxn05025), EC 2.4.1.230
   Phosphate + H+ + 2-alpha-D-Glucosyl-D-glucose <=> D-Glucose + beta-D-Glucose 1-phosphate  (cytosol)

tetrahydropteridine recycling
1. 5,6,7,8-tetrahydropteridine:NADH+ oxidoreductase (rxn05087), EC 1.5.1.34
   NAD + Tetrahydropteridine => NADH + H+ + Dihydropteridine  (cytosol)
2. 5,6,7,8-tetrahydropteridine:NADPH+ oxidoreductase (rxn05088), EC 1.5.1.34
   NADP + Tetrahydropteridine => NADPH + H+ + Dihydropteridine  (cytosol)

long-chain fatty acid activation
1. fatty-acid--CoA ligase (tetradecanoate) (rxn05736), EC 6.2.1.3
   ATP + CoA + H+ + Myristic acid => PPi + AMP + Myristoyl-CoA  (cytosol)

Fatty Acid Degradation
1. primary_alcohol:NAD+ oxidoreductase (rxn05871), EC 1.1.1.1, 1.1.1.71
   NADH + H+ + RCHO => NAD + 1-Alcohol  (cytosol)
2. Rubredoxin:NAD+ oxidoreductase (rxn06071), EC 1.18.1.1, 1.18.1.4
   NAD + Reduced rubredoxin <=> NADH + H+ + Oxidized rubredoxin  (cytosol)

N-Glycan biosynthesis
1. GDPmannose:dolichyl-phosphate O-beta-D-mannosyltransferase (rxn05918), EC 2.4.1.83
   GDP-mannose + Dolichyl phosphate <=> GDP + Dolichyl phosphate D-mannose  (cytosol)

S-adenosyl-L-methionine cycle I
1. S-(5-deoxy-D-ribos-5-yl)-L-homocysteine homocysteine-lyase (rxn05958), EC 4.4.1.21
   S-Ribosylhomocysteine => Homocysteine + 4-5-dihydroxy-2-3-pentanedione  (cytosol)

Ether lipid metabolism
1. Acetyl-CoA:1-alkyl-sn-glycero-3-phosphate 2-O-acetyltransferase (rxn06664), EC 2.3.1.51
   Acyl-CoA + 1-Alkyl-sn-glycero-3-phosphate => CoA + 2-Acyl-1-alkyl-sn-glycero-3-phosphate  (cytosol)
2. Plasmenylethanolamine ethanolamine phosphohydrolase (rxn07258), EC 3.1.4.3
   H2O + H+ + Plasmenylethanolamine => Phosphoethanolamine + 1-Alkenyl-2-acylglycerol  (cytosol)

Glycosphingolipid biosynthesis - ganglio series
1. N-Acetyl-D-galactosaminyl-(N-acetylneuraminyl)-D-galactosyl-D- (rxn06737), EC 3.2.1.52
   H2O + GM2 => N-Acetyl-D-chondrosamine + GM3  (cytosol)

UREA CYCLE
1. rxn07456, EC 6.3.5.5
   2 ATP + NH3 + H2CO3 => 2 ADP + Phosphate + H+ + Carbamoylphosphate  (cytosol)

vancomycin resistance I
1. D-Ala-D-Ala dipeptidase (rxn07466), EC 3.4.13.22, 3.4.17.14
   H2O + Ala-Ala <=> 2 D-Alanine  (cytosol)

polymyxin resistance
1. rxn07477, EC 3.5.1.-
   H2O + Undecaprenyl phosphate alpha-L-Ara4FN <=> Formate + Undecaprenyl phosphate alpha-L-Ara4N  (cytosol)

Ascorbate and aldarate metabolism
1. rxn07486, EC 2.7.1.69
   L-Ascorbate + H+ + Protein N-pros-phosphohistidine => Protein histidine + L-Ascorbate 6-phosphate  (cytosol)
2. rxn07489, EC 3.1.3.-
   H2O + L-Galactose 1-phosphate => Phosphate + H+ + L-Galactose  (cytosol)

Biosynthesis of unsaturated fatty acids
1. rxn07573, EC 1.1.1.-
   NADPH + H+ + 3-Oxostearoyl-CoA => NADP + 3-Hydroxystearoyl-CoA  (cytosol)

Fluorobenzoate degradation
1. 4-fluoromuconolactone lyase (decyclizing) (rxn07904), EC 5.5.1.1
   H+ + 3-Fluoro-cis,cis-muconate <=> 4-Fluoromuconolactone  (cytosol)
2. Glutathione S-transferase (rxn12154), EC 2.5.1.18
   GSH + R-CN <=> H+ + HCN + R-S-Glutathione  (cytosol)

enterobacterial common antigen biosynthesis
1. UDP-N-acetylglucosamine:undecaprenylphosphate N-acetylglucosamine -1-phosphate transferase (rxn08040), EC 2.7.8.33
   UDP-N-acetylglucosamine + Undecaprenylphosphate <=> UMP + Undecaprenyl diphospho N-acetyl-glucosamine  (cytosol)

superpathway of fatty acid biosynthesis II (plant)
1. enoyl-[acyl-carrier-protein] reductase (NADH) (n-C16:0) (rxn08392), EC 1.3.1.9
   NADH + H+ + (2E)-Hexadecenoyl-[acp] => NAD + Palmitoyl-ACP  (cytosol)
2. fatty-acyl-ACP hydrolase (rxn08436), EC 3.1.2.14
   H2O + Palmitoyl-ACP => H+ + Palmitate + ACP  (cytosol)

palmitate biosynthesis I (animals and fungi)
1. enoyl-[acyl-carrier-protein] reductase (NADPH) (n-C16:0) (rxn08393), EC 1.3.1.10
   NADPH + H+ + (2E)-Hexadecenoyl-[acp] => NADP + Palmitoyl-ACP  (cytosol)

superpathway of branched chain amino acid biosynthesis
1. ketol-acid reductoisomerase (2-Acetolactate) (rxn08764), EC 1.1.1.86
   NADPH + H+ + 2-Aceto-2-hydroxybutanoate => NADP + 2,3-Dihydroxy-3-methylvalerate  (cytosol)

spermine and spermidine degradation I
1. Spermidine acetyltransferase (rxn09264), EC 2.3.1.57
   Acetyl-CoA + Spermidine => CoA + H+ + N1-Acetylspermidine  (cytosol)

superpathway of phospholipid biosynthesis I (bacteria)
1. stearoyl-glycerol-3-phosphate O-acyltransferase (rxn10204), EC 2.3.1.15
   Glycerol-3-phosphate + strcoa => CoA + 1-octadecanoyl-sn-glycerol 3-phosphate  (cytosol)

Flavone and flavonol biosynthesis
1. beta-D-glucuronoside glucuronosohydrolase (rxn11513), EC 3.2.1.31
   H2O + Luteolin 7-O-[beta-D-glucuronosyl-(1->2)-beta-D-glucuronide]-4'-O-beta-D- glucuronide => Glucuronate + Luteolin 7-O-beta-D-diglucuronide  (cytosol)

1,5-anhydrofructose degradation
1. 1,5-anhydro-D-mannitol:NADP+ oxidoreductase (rxn11728), EC 1.1.1.292
   NADPH + H+ + 1,5-Anhydro-D-fructose => NADP + 1,5-Anhydro-D-mannitol  (cytosol)

sulfide oxidation III (persulfide dioxygenase)
1. S-sulfanylglutathione:oxygen oxidoreductase (rxn14050), EC 1.13.11.18
   H2O + O2 + S-Sulfanylglutathione => GSH + Sulfite  (cytosol)

ketogluconate metabolism
1. 2-dehydro-L-idonate:NADP+ 5-oxidoreductase (rxn14063), EC 1.1.1.274
   NADP + L-Sorbosonate <=> NADPH + H+ + 2,5-diketo-D-gluconate  (cytosol)

ATP biosynthesis
1. ATP synthase (four protons for one ATP) (periplasm) (rxn08173), EC 3.6.3.14, 7.1.2.2
   ADP [cytosol] + Phosphate [cytosol] + 4 H+ [extracellularC] => H2O [cytosol] + ATP [cytosol] + 3 H+ [cytosol]

L-leucine degradation I
1. 4-Methyl-2-oxopentanoate:NAD+ oxidoreductase (rxn01207_1), EC 1.2.1.25
   ADP + Phosphate + Isovaleryl-CoA => ATP + CoA + Isovaleric acid  (cytosol)